FBXO6: predicted functional interactions
Reactome functional interaction network. Organism: Homo sapiens.

- FBXO6 has a predicted functional interaction (classifier score) with FOXRED2 (0.89), HSPH1 (0.89), SDF2L1 (0.89), STT3B (0.91).